MapMan bin: Vesicle trafficking > post-Golgi trafficking > coat protein recruiting > ARF-GTPase activation > class III ARF-GAP protein
Species: Lolium perenne
Database: MapMan bin assignment (PLAZA 5.0)
Identifier: 22.3.2.3.3
Parent bin: Vesicle trafficking > post-Golgi trafficking > coat protein recruiting > ARF-GTPase activation

Genes assigned to this bin (3):
- V3.Lp_chr6_0G6282
- V3.Lp_chr3_0G24394
- V3.Lp_chr1_0G13460
